Lyases: carbon-nitrogen lyases (EC 4.3) in the metabolic network bigg_Recon3D of Homo sapiens (Human)

- L-Serine hydro-lyase (SERHL): L-serine => 2-aminoprop-2-enoate + H2O [cytoplasm]. Genes: SDS. EC 4.3.1.17
- L-threonine deaminase (THRD_L): L-threonine => 2-oxobutanoate + NH4(+) [cytoplasm]. Genes: SDS or SDSL. EC 4.3.1.19, 4.3.1.17
- Argininosuccinate lyase (ARGSL): H(+) + fumarate + L-arginine <=> Argininosuccinic acid [cytoplasm]. Genes: ASL. EC 4.3.2.1
- (5-L-Glutamyl)-L-amino-acid 5-glutamyltransferase (cyclizing) Glutathione metabolism (r0568): gamma-L-glutamyl-L-cysteine => 5-oxo-L-proline + L-cysteine [cytoplasm]. Genes: GGCT. EC 4.3.2.9
- L-serine deaminase (SERD_L): L-serine => pyruvate + NH4(+) [cytoplasm]. Genes: SDS. EC 4.3.1.17, 4.3.1.19
- Adenylosuccinate lyase (ADSL2r): (2S)-2-[5-amino-1-(5-phospho-beta-D-ribosyl)imidazole-4-carboxamido]succinate => 5-amino-1-(5-phospho-beta-D-ribosyl)imidazole-4-carboxamide + fumarate [cytoplasm]. Genes: ADSL. EC 4.3.2.2
- Adenylsuccinate lyase (ADSL1r): N6-(1,2-Dicarboxyethyl)-AMP => AMP + 4 H(+) + fumarate [cytoplasm]. Genes: ADSL. EC 4.3.2.2
- Histidase r (HISDr): L-histidine => urocanate + NH4(+) [cytoplasm]. Genes: HAL. EC 4.3.1.3
- Formimidoyltransferase cyclodeaminase reversible (FTCD): 5-Formiminotetrahydrofolate + 2 H(+) <=> (6R)-5,10-methenyltetrahydrofolate + NH4(+) [cytoplasm]. Genes: FTCD. EC 4.3.1.4
- L-aspartase (ASPT): L-aspartate => NH4(+) + fumarate [cytoplasm]. Genes: FH. EC 4.3.1.1
- 2-Aminoacrylate hydrolysis (2AMACHYD): 2-aminoprop-2-enoate + H2O => pyruvate + NH4(+) [cytoplasm]. Genes: SDS. EC 4.3.1.17
- Ethanolamine ammonia-lyase (ETHAAL): ethanolamine => NH4(+) + acetaldehyde [cytoplasm]. EC 4.3.1.7
